# Fatty acid biosynthesis - Pseudomonas germanica
KEGG pathway pgf00061
Organism: Pseudomonas germanica (Prokaryotes > Bacteria > other Gammaproteobacteria > Pseudomonas)
Derived from the reference map by orthology, which does not show that the pathway is active here.
Only part of this genome's gene assignments is listed here.
Class: Metabolism > Lipid metabolism

## Fatty acid biosynthesis, elongation (module M00083, complete in this genome)
(1) Acetyl-[acyl-carrier protein] + Malonyl-[acyl-carrier protein] => Acetoacetyl-[acp]. Reaction R04355.
(2) Acetoacetyl-[acp] <=> (3R)-3-Hydroxybutanoyl-[acyl-carrier protein]. (3R)-3-Hydroxybutanoyl-[acyl-carrier protein] + NADP+ <=> Acetoacetyl-[acp] + NADPH + H+ (R04533, EC 1.1.1.100). Catalysed by 3-oxoacyl-[acyl-carrier protein] reductase: fabG (J0G10_03175), J0G10_04400, J0G10_15845.
(3) (3R)-3-Hydroxybutanoyl-[acyl-carrier protein] <=> But-2-enoyl-[acyl-carrier protein]. (3R)-3-Hydroxybutanoyl-[acyl-carrier protein] <=> But-2-enoyl-[acyl-carrier protein] + H2O (R04428, EC 4.2.1.59). Catalysed by 3-hydroxyacyl-[acyl-carrier protein] dehydratase / trans-2-decenoyl-[acyl-carrier protein] isomerase: fabA (J0G10_23240); 3-hydroxyacyl-[acyl-carrier-protein] dehydratase: fabZ (J0G10_06835).
(4) But-2-enoyl-[acyl-carrier protein] <=> Butyryl-[acp]. Reaction R04429 or R04430.
(5) Butyryl-[acp] + Malonyl-[acyl-carrier protein] => 3-Oxohexanoyl-[acp]. Reaction R04952.
(6) 3-Oxohexanoyl-[acp] <=> (3R)-3-Hydroxyhexanoyl-[acyl-carrier protein]. (3R)-3-Hydroxyhexanoyl-[acyl-carrier protein] + NADP+ <=> 3-Oxohexanoyl-[acp] + NADPH + H+ (R04953, EC 1.1.1.100). Catalysed by 3-oxoacyl-[acyl-carrier protein] reductase: fabG, J0G10_04400, J0G10_15845.
(7) (3R)-3-Hydroxyhexanoyl-[acyl-carrier protein] <=> trans-Hex-2-enoyl-[acp]. (3R)-3-Hydroxyhexanoyl-[acyl-carrier protein] <=> trans-Hex-2-enoyl-[acp] + H2O (R04954, EC 4.2.1.59). Catalysed by 3-hydroxyacyl-[acyl-carrier protein] dehydratase / trans-2-decenoyl-[acyl-carrier protein] isomerase: fabA; 3-hydroxyacyl-[acyl-carrier-protein] dehydratase: fabZ.
(8) trans-Hex-2-enoyl-[acp] <=> Hexanoyl-[acp]. Reaction R04955 or R04956.
(9) Hexanoyl-[acp] + Malonyl-[acyl-carrier protein] => 3-Oxooctanoyl-[acp]. Reaction R04957.
(10) 3-Oxooctanoyl-[acp] <=> (3R)-3-Hydroxyoctanoyl-[acyl-carrier protein]. (3R)-3-Hydroxyoctanoyl-[acyl-carrier protein] + NADP+ <=> 3-Oxooctanoyl-[acp] + NADPH + H+ (R04536, EC 1.1.1.100). Catalysed by 3-oxoacyl-[acyl-carrier protein] reductase: fabG, J0G10_04400, J0G10_15845.
(11) (3R)-3-Hydroxyoctanoyl-[acyl-carrier protein] <=> trans-Oct-2-enoyl-[acp]. (3R)-3-Hydroxyoctanoyl-[acyl-carrier protein] <=> trans-Oct-2-enoyl-[acp] + H2O (R04537, EC 4.2.1.59). Catalysed by 3-hydroxyacyl-[acyl-carrier protein] dehydratase / trans-2-decenoyl-[acyl-carrier protein] isomerase: fabA; 3-hydroxyacyl-[acyl-carrier-protein] dehydratase: fabZ.
(12) trans-Oct-2-enoyl-[acp] <=> Octanoyl-[acp]. Reaction R04958 or R04959.
(13) Octanoyl-[acp] + Malonyl-[acyl-carrier protein] => 3-Oxodecanoyl-[acp]. Reaction R04960.
(14) 3-Oxodecanoyl-[acp] <=> (3R)-3-Hydroxydecanoyl-[acyl-carrier protein]. (3R)-3-Hydroxydecanoyl-[acyl-carrier protein] + NADP+ <=> 3-Oxodecanoyl-[acp] + NADPH (R04534, EC 1.1.1.100). Catalysed by 3-oxoacyl-[acyl-carrier protein] reductase: fabG, J0G10_04400, J0G10_15845.
(15) (3R)-3-Hydroxydecanoyl-[acyl-carrier protein] <=> trans-Dec-2-enoyl-[acp]. (3R)-3-Hydroxydecanoyl-[acyl-carrier protein] <=> trans-Dec-2-enoyl-[acp] + H2O (R04535, EC 4.2.1.59). Catalysed by 3-hydroxyacyl-[acyl-carrier protein] dehydratase / trans-2-decenoyl-[acyl-carrier protein] isomerase: fabA; 3-hydroxyacyl-[acyl-carrier-protein] dehydratase: fabZ.
(16) trans-Dec-2-enoyl-[acp] <=> Decanoyl-[acp]. Reaction R04961 or R04962.
(17) Decanoyl-[acp] + Malonyl-[acyl-carrier protein] => 3-Oxododecanoyl-[acp]. Reaction R04963.
(18) 3-Oxododecanoyl-[acp] <=> (3R)-3-Hydroxydodecanoyl-[acyl-carrier protein]. (3R)-3-Hydroxydodecanoyl-[acyl-carrier protein] + NADP+ <=> 3-Oxododecanoyl-[acp] + NADPH + H+ (R04964, EC 1.1.1.100). Catalysed by 3-oxoacyl-[acyl-carrier protein] reductase: fabG, J0G10_04400, J0G10_15845.
(19) (3R)-3-Hydroxydodecanoyl-[acyl-carrier protein] <=> trans-Dodec-2-enoyl-[acp]. (3R)-3-Hydroxydodecanoyl-[acyl-carrier protein] <=> trans-Dodec-2-enoyl-[acp] + H2O (R04965, EC 4.2.1.59). Catalysed by 3-hydroxyacyl-[acyl-carrier protein] dehydratase / trans-2-decenoyl-[acyl-carrier protein] isomerase: fabA; 3-hydroxyacyl-[acyl-carrier-protein] dehydratase: fabZ.
(20) trans-Dodec-2-enoyl-[acp] <=> Dodecanoyl-[acyl-carrier protein]. Reaction R04724 or R04725.
(21) Dodecanoyl-[acyl-carrier protein] + Malonyl-[acyl-carrier protein] => 3-Oxotetradecanoyl-[acp]. Reaction R04726.
(22) 3-Oxotetradecanoyl-[acp] <=> (3R)-3-Hydroxytetradecanoyl-[acyl-carrier protein]. (3R)-3-Hydroxytetradecanoyl-[acyl-carrier protein] + NADP+ <=> 3-Oxotetradecanoyl-[acp] + NADPH + H+ (R04566, EC 1.1.1.100). Catalysed by 3-oxoacyl-[acyl-carrier protein] reductase: fabG, J0G10_04400, J0G10_15845.
(23) (3R)-3-Hydroxytetradecanoyl-[acyl-carrier protein] <=> trans-Tetradec-2-enoyl-[acp]. (3R)-3-Hydroxytetradecanoyl-[acyl-carrier protein] <=> trans-Tetradec-2-enoyl-[acp] + H2O (R04568, EC 4.2.1.59). Catalysed by 3-hydroxyacyl-[acyl-carrier protein] dehydratase / trans-2-decenoyl-[acyl-carrier protein] isomerase: fabA; 3-hydroxyacyl-[acyl-carrier-protein] dehydratase: fabZ.
(24) trans-Tetradec-2-enoyl-[acp] <=> Tetradecanoyl-[acp]. Reaction R04966 or R04967.
(25) Tetradecanoyl-[acp] + Malonyl-[acyl-carrier protein] => 3-Oxohexadecanoyl-[acp]. Reaction R04968.
(26) 3-Oxohexadecanoyl-[acp] <=> (3R)-3-Hydroxypalmitoyl-[acyl-carrier protein]. (3R)-3-Hydroxypalmitoyl-[acyl-carrier protein] + NADP+ <=> 3-Oxohexadecanoyl-[acp] + NADPH + H+ (R04543, EC 1.1.1.100). Catalysed by 3-oxoacyl-[acyl-carrier protein] reductase: fabG, J0G10_04400, J0G10_15845.
(27) (3R)-3-Hydroxypalmitoyl-[acyl-carrier protein] <=> trans-Hexadec-2-enoyl-[acp]. (3R)-3-Hydroxypalmitoyl-[acyl-carrier protein] <=> trans-Hexadec-2-enoyl-[acp] + H2O (R04544, EC 4.2.1.59). Catalysed by 3-hydroxyacyl-[acyl-carrier protein] dehydratase / trans-2-decenoyl-[acyl-carrier protein] isomerase: fabA; 3-hydroxyacyl-[acyl-carrier-protein] dehydratase: fabZ.
(28) trans-Hexadec-2-enoyl-[acp] <=> Hexadecanoyl-[acp]. Reaction R04969 or R04970.

## Further reactions
  Acetyl-CoA <=> Malonyl-CoA. ATP + Acetyl-CoA + HCO3- <=> ADP + Orthophosphate + Malonyl-CoA (R00742, EC 6.4.1.2). Catalysed by acetyl-CoA carboxylase, biotin carboxylase subunit: accC (J0G10_04210).
  Malonyl-CoA => Malonyl-[acyl-carrier protein]. Malonyl-CoA + Acyl-carrier protein <=> CoA + Malonyl-[acyl-carrier protein] (R01626, EC 2.3.1.39). Catalysed by [acyl-carrier-protein] S-malonyltransferase: fabD (J0G10_22225).
  Hexadecanoic acid => Palmitoyl-CoA. ATP + Hexadecanoic acid + CoA <=> AMP + Palmitoyl-CoA + Diphosphate (R01280, EC 6.2.1.3). Catalysed by long-chain-fatty-acid---CoA ligase: J0G10_23205, fadD1 (J0G10_23985), fadD2 (J0G10_23990).
  3-Oxoacyl-[acyl-carrier protein] <=> (3R)-3-Hydroxyacyl-[acyl-carrier protein]. (3R)-3-Hydroxyacyl-[acyl-carrier protein] + NADP+ <=> 3-Oxoacyl-[acyl-carrier protein] + NADPH + H+ (R02767, EC 1.1.1.100). Catalysed by 3-oxoacyl-[acyl-carrier protein] reductase: fabG, J0G10_04400, J0G10_15845.
  (3R)-3-Hydroxyacyl-[acyl-carrier protein] <=> trans-2,3-Dehydroacyl-[acyl-carrier protein]. (3R)-3-Hydroxyacyl-[acyl-carrier protein] <=> trans-2,3-Dehydroacyl-[acyl-carrier protein] + H2O (R10208, EC 4.2.1.59). Catalysed by 3-hydroxyacyl-[acyl-carrier protein] dehydratase / trans-2-decenoyl-[acyl-carrier protein] isomerase: fabA; 3-hydroxyacyl-[acyl-carrier-protein] dehydratase: fabZ.
  3-Oxostearoyl-[acp] <=> (3R)-3-Hydroxyoctadecanoyl-[acyl-carrier protein]. 3-Oxostearoyl-[acp] + NADPH + H+ <=> (3R)-3-Hydroxyoctadecanoyl-[acyl-carrier protein] + NADP+ (R07763, EC 1.1.1.100). Catalysed by 3-oxoacyl-[acyl-carrier protein] reductase: fabG, J0G10_04400, J0G10_15845.
  (3R)-3-Hydroxyoctadecanoyl-[acyl-carrier protein] <=> (2E)-Octadecenoyl-[acp]. (3R)-3-Hydroxyoctadecanoyl-[acyl-carrier protein] <=> (2E)-Octadecenoyl-[acp] + H2O (R07764, EC 2.3.1.-, 4.2.1.-). Catalysed by 3-hydroxyacyl-[acyl-carrier-protein] dehydratase: fabZ.
  trans-Dec-2-enoyl-[acp] <=> cis-Dec-3-enoyl-[acp] (R07639, EC 5.3.3.14). Catalysed by 3-hydroxyacyl-[acyl-carrier protein] dehydratase / trans-2-decenoyl-[acyl-carrier protein] isomerase: fabA.
  Long-chain fatty acid => Long-chain acyl-CoA. ATP + Long-chain fatty acid + CoA <=> AMP + Diphosphate + Long-chain acyl-CoA (R00390, EC 6.2.1.3). Catalysed by long-chain-fatty-acid---CoA ligase: J0G10_23205, fadD1, fadD2.

## Modules complete in this genome
  beta-Oxidation, acyl-CoA synthesis (M00086)
  Fatty acid biosynthesis, elongation (M00083)
